geranylgeranyl diphosphate biosynthesis

Organism: Zea mays B73
Source: MaizeGDB_E2P2_B73 E2P2 pathway table (computationally predicted pathway/genome database)

Reactions in order:
1. (2E,6E)-farnesyl diphosphate + 3-methylbut-3-en-1-yl diphosphate => geranylgeranyl diphosphate + diphosphate (EC 2.5.1.29; FARNESYLTRANSTRANSFERASE-RXN)
   enzyme: geranylgeranyl diphosphate synthase, encoded by Zm00001eb107690, Zm00001eb155590, Zm00001eb186980, Zm00001eb250080, Zm00001eb297120, Zm00001eb325560, Zm00001eb333900, Zm00001eb342550, Zm00001eb361070

Genes (9): Zm00001eb107690, Zm00001eb155590, Zm00001eb186980, Zm00001eb250080, Zm00001eb297120, Zm00001eb325560, Zm00001eb333900, Zm00001eb342550, Zm00001eb361070

Identifier: PWY-5120
Synonyms: GGPP biosynthesis
Pathway class: Geranylgeranyl Diphosphate Biosynthesis
Linked pathways: (2E,6E)-farnesyl diphosphate -> trans, trans-farnesyl diphosphate biosynthesis
Evidence in the reference record: computational

Summary (from the reference record of this pathway):
General Information: Geranylgeranyl pyrophosphate (GGPP) is a crucial compound involved in the biosynthesis of a variety of terpenoids including chlorophylls, carotenoids, tocopherols, plastoquinones, and the plant hormones gibberellin and abscisic acid [PMID 12427975]. Moreover, GGPP is also used in posttranslational modifications of proteins (geranylgeranylation) which is important for membrane adhesion as well as the function of some proteins [PMID 11500541, 16183844]. In plants, GGPP is synthesized in two compartments at least: the cytosol and plastids. In both these compartments the formation of GGPP from isopentenyl pyrophosphate (IPP) and dimethylallyl pyrophosphate (DMAPP) is achieved through the same sequence of reactions, but the origin of the IPP and DMAPP differs. In the plastid, these compounds come from the methylerythritol phosphate pathway I whereas in the cytosol, they come from the mevalonate pathway I. The metabolic fate of GGPP also differs in the two compartments. Cytosolic GGPP is primarily used for protein geranylgeranylation whereas plastidic GGPP is used as an input into many important metabolic pathways [PMID 12427975].
